Pathway: Valine, leucine and isoleucine degradation - Enterobacter lignolyticus SCF1
KEGG pathway esc00280
Organism: Enterobacter lignolyticus SCF1 (Prokaryotes > Bacteria > Enterobacteria > Pluralibacter)
Genes are placed on KEGG's reference pathway by orthology. The organism may not use every step.
Class: Metabolism > Amino acid metabolism

Reactions:
- L-Leucine <=> 4-Methyl-2-oxopentanoate. L-Leucine + 2-Oxoglutarate <=> 4-Methyl-2-oxopentanoate + L-Glutamate (R01090, EC 2.6.1.42). Catalysed by branched-chain amino acid aminotransferase: Entcl_4267.
- Enzyme N6-(dihydrolipoyl)lysine => Enzyme N6-(lipoyl)lysine. Enzyme N6-(dihydrolipoyl)lysine + NAD+ <=> Enzyme N6-(lipoyl)lysine + NADH + H+ (R07618, EC 1.8.1.4). Catalysed by dihydrolipoyl dehydrogenase: Entcl_3612.
- (R)-Methylmalonyl-CoA <=> Succinyl-CoA (R00833, EC 5.4.99.2). Catalysed by methylmalonyl-CoA mutase: Entcl_0837.
- 2-Methylbut-2-enoyl-CoA => (2S,3S)-3-Hydroxy-2-methylbutanoyl-CoA. (2S,3S)-3-Hydroxy-2-methylbutanoyl-CoA <=> 2-Methylbut-2-enoyl-CoA + H2O (R04204, EC 4.2.1.17). Catalysed by enoyl-CoA hydratase: Entcl_2417; 3-hydroxyacyl-CoA dehydrogenase / enoyl-CoA hydratase / 3-hydroxybutyryl-CoA epimerase: Entcl_1392; 3-hydroxyacyl-CoA dehydrogenase / enoyl-CoA hydratase / 3-hydroxybutyryl-CoA epimerase / enoyl-CoA isomerase: Entcl_4192.
- (2S,3S)-3-Hydroxy-2-methylbutanoyl-CoA <=> 2-Methylacetoacetyl-CoA. (2S,3S)-3-Hydroxy-2-methylbutanoyl-CoA + NAD+ <=> 2-Methylacetoacetyl-CoA + NADH + H+ (R04203, EC 1.1.1.35). Catalysed by 3-hydroxyacyl-CoA dehydrogenase / enoyl-CoA hydratase / 3-hydroxybutyryl-CoA epimerase: Entcl_1392; 3-hydroxyacyl-CoA dehydrogenase / enoyl-CoA hydratase / 3-hydroxybutyryl-CoA epimerase / enoyl-CoA isomerase: Entcl_4192.
- 2-Methylacetoacetyl-CoA => Propanoyl-CoA + Acetyl-CoA. Propanoyl-CoA + Acetyl-CoA <=> CoA + 2-Methylacetoacetyl-CoA (R00927, EC 2.3.1.16). Catalysed by acetyl-CoA acyltransferase: Entcl_1391, Entcl_4193.
- Acetyl-CoA <=> Acetoacetyl-CoA. 2 Acetyl-CoA <=> CoA + Acetoacetyl-CoA (R00238, EC 2.3.1.16, 2.3.1.9). Catalysed by acetyl-CoA C-acetyltransferase: Entcl_0883, Entcl_1493; acetyl-CoA acyltransferase: Entcl_1391, Entcl_4193.
- 2-Methylprop-2-enoyl-CoA => (S)-3-Hydroxyisobutyryl-CoA. 2-Methylprop-2-enoyl-CoA + H2O <=> (S)-3-Hydroxyisobutyryl-CoA (R04224, EC 4.2.1.17). Catalysed by enoyl-CoA hydratase: Entcl_2417; 3-hydroxyacyl-CoA dehydrogenase / enoyl-CoA hydratase / 3-hydroxybutyryl-CoA epimerase: Entcl_1392; 3-hydroxyacyl-CoA dehydrogenase / enoyl-CoA hydratase / 3-hydroxybutyryl-CoA epimerase / enoyl-CoA isomerase: Entcl_4192.
- (S)-Methylmalonate semialdehyde => Methylmalonate. (S)-Methylmalonate semialdehyde + NAD+ + H2O <=> Methylmalonate + NADH + H+ (R03869, EC 1.2.1.3). Catalysed by aldehyde dehydrogenase (NAD+): Entcl_0755.
- 3-Methylcrotonyl-CoA <=> 3-Hydroxyisovaleryl-CoA. 3-Hydroxyisovaleryl-CoA <=> 3-Methylcrotonyl-CoA + H2O (R04137, EC 4.2.1.17). Catalysed by enoyl-CoA hydratase: Entcl_2417; 3-hydroxyacyl-CoA dehydrogenase / enoyl-CoA hydratase / 3-hydroxybutyryl-CoA epimerase: Entcl_1392; 3-hydroxyacyl-CoA dehydrogenase / enoyl-CoA hydratase / 3-hydroxybutyryl-CoA epimerase / enoyl-CoA isomerase: Entcl_4192.
- L-Valine <=> 3-Methyl-2-oxobutanoic acid. L-Valine + 2-Oxoglutarate <=> 3-Methyl-2-oxobutanoic acid + L-Glutamate (R01214, EC 2.6.1.42). Catalysed by branched-chain amino acid aminotransferase: Entcl_4267.
- 2-Methyl-3-oxopropanoate => Propanoyl-CoA. 2-Methyl-3-oxopropanoate + CoA + NAD+ <=> Propanoyl-CoA + CO2 + NADH + H+ (R00922, EC 1.2.1.27). Catalysed by malonate-semialdehyde dehydrogenase (acetylating) / methylmalonate-semialdehyde dehydrogenase: Entcl_1257.
- L-Isoleucine <=> (S)-3-Methyl-2-oxopentanoic acid. L-Isoleucine + 2-Oxoglutarate <=> (S)-3-Methyl-2-oxopentanoic acid + L-Glutamate (R02199, EC 2.6.1.42). Catalysed by branched-chain amino acid aminotransferase: Entcl_4267.

Other genes on the map:
- Entcl_1374: 3-oxoacid CoA-transferase,
- Entcl_1375: 3-oxoacid CoA-transferase,
